A KEGG organism pathway
Organism: Marinomonas mediterranea (Prokaryotes > Bacteria > other Gammaproteobacteria > Marinomonas)
The steps and any description are KEGG's general ones. This genome's genes are matched to them by orthology.
Only part of this genome's gene assignments is listed here.

Reactions:
- Hydroxyproline <=> cis-4-Hydroxy-D-proline (R03296, EC 5.1.1.8). Catalysed by 4-hydroxyproline epimerase: Marme_0039.
- D-Ornithine <=> 5-Amino-2-oxopentanoic acid. D-Ornithine + 2-Oxo acid <=> 5-Amino-2-oxopentanoic acid + D-Amino acid (R02459, EC 2.6.1.21). Catalysed by D-alanine transaminase: Marme_0086.
- D-Arginine <=> 5-Guanidino-2-oxopentanoate. D-Arginine + 2-Oxo acid <=> 5-Guanidino-2-oxopentanoate + D-Amino acid (R02924, EC 2.6.1.21). Catalysed by D-alanine transaminase: Marme_0086.
- L-Alanine <=> D-Alanine (R00401, EC 5.1.1.1). Catalysed by alanine racemase: Marme_0084.
- D-Alanine <=> Pyruvate. D-Alanine + 2-Oxoglutarate <=> Pyruvate + D-Glutamate (R01148, EC 2.6.1.21). Catalysed by D-alanine transaminase: Marme_0086.
- D-Alanine => D-Alanyl-D-alanine. ATP + 2 D-Alanine <=> ADP + Orthophosphate + D-Alanyl-D-alanine (R01150, EC 6.3.2.4). Catalysed by D-alanine-D-alanine ligase: Marme_2520.
- D-Alanine <=> Pyruvate. D-Amino acid + Pyruvate <=> 2-Oxo acid + D-Alanine (R01344, EC 2.6.1.21). Catalysed by D-alanine transaminase: Marme_0086.
- D-Glutamine => D-Glutamate. D-Glutamine + H2O <=> D-Glutamate + Ammonia (R01579, EC 3.5.1.2). Catalysed by glutaminase: Marme_3559.
- L-Glutamate <=> D-Glutamate (R00260, EC 5.1.1.3). Catalysed by glutamate racemase: Marme_1997.
- D-Serine <=> Pyruvate. D-Serine <=> Pyruvate + Ammonia (R00221, EC 4.3.1.18). Catalysed by D-serine dehydratase: Marme_3937.
- D-Phenylalanine <=> Phenylpyruvate. D-Phenylalanine + 2-Oxoglutarate <=> Phenylpyruvate + D-Glutamate (R01582, EC 2.6.1.21). Catalysed by D-alanine transaminase: Marme_0086.
- D-Lysine => 6-Amino-2-oxohexanoate. D-Lysine + 2-Oxo acid <=> 6-Amino-2-oxohexanoate + D-Amino acid (R02851, EC 2.6.1.21). Catalysed by D-alanine transaminase: Marme_0086.

This pathway is D-Amino acid metabolism - Marinomonas mediterranea.
KEGG pathway mme00470
Class: Metabolism > Metabolism of other amino acids
